Organism: Oryza sativa ssp. japonica
Source: MapMan bin assignment (PLAZA 5.0)

Genes assigned to this bin (15):
LOC4325437, LOC4325704, LOC4325707, LOC4325709, LOC4325710, LOC4325712, LOC4325715, LOC4326483, LOC4326828, LOC4326887, LOC4331532, LOC4331533, LOC4331535, LOC4349270, OsGSTF17

MapMan bin: Redox homeostasis > glutathione-based redox regulation > glutathione S-transferase activities > class phi glutathione S-transferase
Identifier: 10.3.3.4
Parent bin: Redox homeostasis > glutathione-based redox regulation > glutathione S-transferase activities
